Terpenoid backbone biosynthesis in Ardenticatena maritima 110S
Subsystem of AGORA2 Ardenticatena maritima 110S, a genome-scale metabolic model of Ardenticatena maritima 110S, version 2.01. It holds 12 reactions and 1 gene.

1. 1-deoxy-D-xylulose 5-phosphate synthase, EC 4.1.3.37
   Glyceraldehyde 3-phosphate + H+ + Pyruvate -> CO2 + 1-deoxy-D-xylulose 5-phosphate  (cytosol)

2. 1-deoxy-D-xylulose reductoisomerase, EC 1.1.1.267
   1-deoxy-D-xylulose 5-phosphate + H+ + NADPH -> 2-C-methyl-D-erythritol 4-phosphate + NADP+  (cytosol)

3. 2-C-methyl-D-erythritol 4-phosphate cytidylyltransferase, EC 2.7.7.60
   2-C-methyl-D-erythritol 4-phosphate + CTP + H+ -> 4-(cytidine 5-diphospho)-2-C-methyl-D-erythritol + Diphosphate  (cytosol)

4. 4-(cytidine 5-diphospho)-2-C-methyl-D-erythritol kinase, EC 2.7.1.148
   4-(cytidine 5-diphospho)-2-C-methyl-D-erythritol + ATP -> 2-phospho-4-(cytidine 5-diphospho)-2-C-methyl-D-erythritol + ADP + H+  (cytosol)

5. 2-C-methyl-D-erythritol 2,4-cyclodiphosphate synthase, EC 4.6.1.12
   2-phospho-4-(cytidine 5-diphospho)-2-C-methyl-D-erythritol -> 2-C-methyl-D-erythritol 2,4-cyclodiphosphate + CMP  (cytosol)

6. 2C-methyl-D-erythritol 2,4 cyclodiphosphate dehydratase, EC 1.17.7.1
   2-C-methyl-D-erythritol 2,4-cyclodiphosphate + NADH -> 1-hydroxy-2-methyl-2-(E)-butenyl 4-diphosphate + H2O + NAD+  (cytosol)

7. 1-hydroxy-2-methyl-2-(E)-butenyl 4-diphosphate reductase (dmpp), EC 1.17.1.2
   1-hydroxy-2-methyl-2-(E)-butenyl 4-diphosphate + H+ + NADH -> Dimethylallyl diphosphate + H2O + NAD+  (cytosol)

8. geranylgeranyltransferase, EC 2.5.1.32
   2 2-trans,6-trans,10-trans-geranylgeranyl diphosphate(3-) <-> Prephytoene diphosphate + Diphosphate  (cytosol)
   Genes: ARMA_RS03185

9. geranylgeranyltransferase, EC 2.5.1.32
   Prephytoene diphosphate <-> Phytoene + Diphosphate  (cytosol)
   Genes: ARMA_RS03185

10. geranylgeranyltransferase, EC 2.5.1.32
   Prephytoene diphosphate <-> 15-cis-Phytoene + Diphosphate  (cytosol)
   Genes: ARMA_RS03185

11. prenyl transferase, EC 2.5.1.30
   Farnesyl diphosphate + 4 Isopentenyl diphosphate -> all-trans-Heptaprenyl diphosphate + 4 Diphosphate  (cytosol)

12. all-trans-Heptaprenyltransferase, EC 2.5.1.90
   all-trans-Heptaprenyl diphosphate + Isopentenyl diphosphate -> all-trans-Octaprenyl diphosphate + Diphosphate  (cytosol)